One subsystem of 16bestgem Ectocarpus fasciculatus MALE, a genome-scale metabolic model of Ectocarpus fasciculatus: 3 reactions and 13 genes.

1. ATP:D-fructose 6-phosphotransferase
   β-D-fructofuranose + ATP → H+ + β-D-fructofuranose 6-phosphate + ADP  (cytosol)
   Genes: (E_fasciculatus_M_contig20_6660_1) or (E_fasciculatus_M_contig3_10028_1) or (E_fasciculatus_M_contig26_8684_1) or (E_fasciculatus_M_contig127_2471_1)

2. beta-D-Glucose 6-phosphate ketol-isomerase
   α-D-glucose 6-phosphate ⇌ β-D-fructofuranose 6-phosphate  (cytosol)
   Genes: (E_fasciculatus_M_contig260_8786_1) or (E_fasciculatus_M_contig194_6093_1) or (E_fasciculatus_M_contig253_8492_1)

3. phosphoglucomutase
   α-D-glucopyranose 1-phosphate ⇌ D-glucopyranose 6-phosphate  (cytosol)
   Genes: (E_fasciculatus_M_contig4_12238_1) or (E_fasciculatus_M_contig253_8492_1) or (E_fasciculatus_M_contig190_5967_1) or (E_fasciculatus_M_contig10_583_1) or (E_fasciculatus_M_contig104_973_1) or (E_fasciculatus_M_contig4_12238_1 and E_fasciculatus_M_contig4_12239_1) or (E_fasciculatus_M_contig60_15506_1)

Subsystem: sucrose degradation IV (sucrose phosphorylase)